Pathway: Nicotinate and nicotinamide metabolism - Psychroserpens ponticola
KEGG pathway ppon00760
Organism: Psychroserpens ponticola (Prokaryotes > Bacteria > Bacteroidota > Psychroserpens)
Derived from the reference map by orthology, which does not show that the pathway is active here.
Class: Metabolism > Metabolism of cofactors and vitamins

[NAD biosynthesis, aspartate => quinolinate => NAD (module M00115, partly present)]
(1) L-Aspartate => Iminoaspartate. Reaction R00481 or R07410 or R07407. No gene is listed for this step.
(2) Iminoaspartate => Quinolinate. Reaction R04292. No gene is listed for this step.
(3) Quinolinate => Nicotinate D-ribonucleotide. Nicotinate D-ribonucleotide + Diphosphate + CO2 <=> Quinolinate + 5-Phospho-alpha-D-ribose 1-diphosphate (R03348, EC 2.4.2.19). Catalysed by nicotinate-nucleotide pyrophosphorylase (carboxylating): nadC (MUN68_005665).
(4) Nicotinate D-ribonucleotide <=> Deamino-NAD+. ATP + Nicotinate D-ribonucleotide <=> Diphosphate + Deamino-NAD+ (R03005, EC 2.7.7.18). Catalysed by nicotinate-nucleotide adenylyltransferase: nadD (MUN68_015770).
(5) Deamino-NAD+ => NAD+. ATP + Deamino-NAD+ + Ammonia <=> AMP + Diphosphate + NAD+ (R00189, EC 6.3.1.5). Catalysed by NAD+ synthase: nadE (MUN68_001490).

[Further reactions]
  Nicotinate D-ribonucleotide => Nicotinate D-ribonucleoside. Nicotinate D-ribonucleotide + H2O <=> Nicotinate D-ribonucleoside + Orthophosphate (R03346, EC 3.1.3.5). Catalysed by 5'-nucleotidase: MUN68_010615; 5'/3'-nucleotidase: surE (MUN68_014020).
  Nicotinate D-ribonucleoside <=> Nicotinate. Nicotinate D-ribonucleoside + Orthophosphate <=> Nicotinate + alpha-D-Ribose 1-phosphate + H+ (R02295, EC 2.4.2.1). Catalysed by purine-nucleoside phosphorylase: MUN68_014225; purine-nucleoside phosphorylase: deoD (MUN68_010425).
  Nicotinamide D-ribonucleotide <=> NAD+. ATP + Nicotinamide D-ribonucleotide <=> Diphosphate + NAD+ (R00137, EC 2.7.7.18). Catalysed by nicotinate-nucleotide adenylyltransferase: nadD.
  NAD+ => NADP+. ATP + NAD+ <=> ADP + NADP+ (R00104, EC 2.7.1.23). Catalysed by NAD+ kinase: MUN68_000975.
  NAD+ => Nicotinamide. NAD+ + Histone N6-acetyl-L-lysine + H2O <=> Nicotinamide + Histone-L-lysine + O-Acetyl-ADP-ribose + H+ (R10633, EC 2.3.1.286). Catalysed by NAD-dependent protein deacetylase/lipoamidase: MUN68_005610.
  NAD+ => Nicotinamide. NAD+ + Protein N6-acetyl-L-lysine + H2O <=> Nicotinamide + Protein lysine + O-Acetyl-ADP-ribose + H+ (R10634, EC 2.3.1.286). Catalysed by NAD-dependent protein deacetylase/lipoamidase: MUN68_005610.
  Nicotinamide D-ribonucleotide => Nicotinamide-beta-riboside. Nicotinamide D-ribonucleotide + H2O <=> Nicotinamide-beta-riboside + Orthophosphate (R02323, EC 3.1.3.5). Catalysed by 5'-nucleotidase: MUN68_010615; 5'/3'-nucleotidase: surE.
  Nicotinamide-beta-riboside <=> Nicotinamide. Nicotinamide-beta-riboside + Orthophosphate <=> Nicotinamide + alpha-D-Ribose 1-phosphate (R02294, EC 2.4.2.1). Catalysed by purine-nucleoside phosphorylase: MUN68_014225; purine-nucleoside phosphorylase: deoD.
